Organism: Psophia crepitans. Proteins placed by automatic annotation (unreviewed entries).

Member: 4-hydroxybenzoate polyprenyltransferase (EC 2.5.1.39). Genes: Ubiad1 (PSOCRE_R10309, A0A7K9WZN1)
  menadiol + (2E,6E,10E)-geranylgeranyl diphosphate = menaquinol-4 + diphosphate [RHEA:74083]
  all-trans-decaprenyl diphosphate + 4-hydroxybenzoate = 4-hydroxy-3-(all-trans-decaprenyl)benzoate + diphosphate [RHEA:44564]

Pathway: menaquinone biosynthesis (quinol/quinone metabolism) in Psophia crepitans.
